Galactose metabolism in Aspergillus taichungensis

Class: Carbohydrate metabolism. Proteins placed by automatic annotation (unreviewed entries).

Member: UDP-glucose--hexose-1-phosphate uridylyltransferase (EC 2.7.7.12). Genes: BDW42DRAFT_114490 (A0A2J5HSH8)
  alpha-D-galactose 1-phosphate + UDP-alpha-D-glucose = alpha-D-glucose 1-phosphate + UDP-alpha-D-galactose [RHEA:13989]
Member: UDP-glucose 4-epimerase (EC 5.1.3.2). Genes: BDW42DRAFT_159771 (A0A2J5I7H2)
  UDP-alpha-D-glucose = UDP-alpha-D-galactose [RHEA:22168]
